Protein modification > phosphorylation
Dioscorea dumetorum, MapMan bin assignment (PLAZA 5.0)

Identifier: 18.4
Parent bin: Protein modification
Child terms with annotated genes: Protein modification > phosphorylation > TKL protein kinase superfamily (668); Protein modification > phosphorylation > protein kinase (CDC7) (1); Protein modification > phosphorylation > protein kinase (Haspin) (1); Protein modification > phosphorylation > bifunctional protein kinase and mRNA endoribonuclease (IRE) (1); Protein modification > phosphorylation > protein kinase (NAK) (5); Protein modification > phosphorylation > protein kinase (NEK) (6); Protein modification > phosphorylation > protein kinase (SCY1) (1); Protein modification > phosphorylation > protein kinase (TTK) (1); Protein modification > phosphorylation > protein kinase (ULK) (7); Protein modification > phosphorylation > protein kinase (VPS15) (1); Protein modification > phosphorylation > protein kinase (WEE) (1); Protein modification > phosphorylation > STE protein kinase superfamily (48); Protein modification > phosphorylation > protein kinase (TLK) (1); Protein modification > phosphorylation > atypical protein kinase (RIO) (3); Protein modification > phosphorylation > atypical protein kinase (ABC1) (20); Protein modification > phosphorylation > bifunctional cGMP-dependent protein kinase and phosphatase (PKG) (3); Protein modification > phosphorylation > protein tyrosine phosphatase (PTP) superfamily (10); Protein modification > phosphorylation > protein serine/threonine phosphatase superfamily (144); Protein modification > phosphorylation > protein aspartate phosphatase superfamily (26); Protein modification > phosphorylation > protein dual-specifity phosphatase families (9); Protein modification > phosphorylation > CMGC protein kinase superfamily (99); Protein modification > phosphorylation > CK protein kinase superfamily (20); Protein modification > phosphorylation > CAMK protein kinase superfamily (118); Protein modification > phosphorylation > AGC protein kinase superfamily (54); Protein modification > phosphorylation > protein kinase (Aurora) (3); Protein modification > phosphorylation > protein kinase (BUB) (1); Protein modification > phosphorylation > protein kinase (BUD32) (2)

Protein modification > phosphorylation > TKL protein kinase superfamily (668):
DDU272G0466 DDU693G0814 DDU509G0166 DDU783G0012 DDU152G0029 DDU566G0004 DDU258G0025 DDU538G0004 DDU292G0021 DDU512G0009 DDU256G0126 DDU815G0012 DDU693G0161 DDU256G0600 DDU550G0036 DDU681G0186 DDU509G0053 DDU500G0267 DDU365G0004 DDU733G0008 DDU783G0018 DDU801G0252 DDU879G0324 DDU272G0398 DDU314G0380
DDU801G0151 DDU613G0653 DDU724G0001 DDU413G0026 DDU509G0321 DDU879G0583 DDU739G0398 DDU874G0008 DDU006G0010 DDU506G0376 DDU521G0010 DDU430G0094 DDU049G0280 DDU115G0015 DDU274G0321 DDU801G0415 DDU250G0029 DDU469G0367 DDU693G0549 DDU689G0399 DDU272G0172 DDU773G0003 DDU059G0154 DDU556G0299 DDU174G0032
DDU615G0027 DDU206G0002 DDU521G0184 DDU045G0010 DDU273G0096 DDU693G0670 DDU728G0006 DDU556G0363 DDU273G0245 DDU440G0113 DDU801G0192 DDU033G0026 DDU171G0093 DDU559G0034 DDU642G0015 DDU689G0420 DDU802G0011 DDU693G0347 DDU655G0006 DDU556G0184 DDU693G0284 DDU888G0064 DDU860G0006 DDU693G0545 DDU801G0052
DDU550G0053 DDU329G0014 DDU556G0180 DDU256G0088 DDU613G0518 DDU565G0266 DDU679G0015 DDU693G0025 DDU314G0168 DDU757G0020 DDU407G0382 DDU059G0431 DDU914G0095 DDU469G0373 DDU283G0001 DDU256G0782 DDU521G0375 DDU171G0041 DDU500G0382 DDU521G0249 DDU102G0288 DDU565G0295 DDU161G0012 DDU801G0156 DDU330G0017
DDU613G0618 DDU879G0495 DDU047G0026 DDU324G0057 DDU407G0385 DDU612G0074 DDU743G0044 DDU509G0190 DDU562G0010 DDU407G0259 DDU314G0231 DDU834G0011 DDU811G0003 DDU739G0425 DDU556G1103 DDU693G0597 DDU556G0509 DDU228G0009 DDU689G0442 DDU689G0017 DDU784G0014 DDU689G0451 DDU801G0263 DDU316G0033 DDU691G0006
DDU164G0006 DDU556G0772 DDU784G0024 DDU801G0215 DDU225G0006 DDU049G0035 DDU801G0331 DDU002G0295 DDU512G0318 DDU049G0547 DDU689G0476 DDU693G0153 DDU286G0008 DDU256G0218 DDU506G0275 DDU693G0775 DDU689G0193 DDU775G0117 DDU757G0018 DDU613G0652 DDU689G0074 DDU500G0396 DDU689G0477 DDU163G0007 DDU610G0002
DDU363G0001 DDU049G0125 DDU319G0006 DDU149G0008 DDU407G0483 DDU705G0008 DDU506G0312 DDU556G0392 DDU763G0009 DDU102G0285 DDU436G0014 DDU693G0004 DDU743G0103 DDU463G0006 DDU059G0199 DDU783G0007 DDU770G0014 DDU122G0012 DDU520G0017 DDU424G0034 DDU526G0175 DDU521G0143 DDU550G0355 DDU424G0002 DDU784G0021
DDU914G0227 DDU227G0002 DDU556G0747 DDU693G0393 DDU188G0023 DDU152G0020 DDU783G0023 DDU521G0373 DDU705G0002 DDU613G0729 DDU473G0139 DDU256G0031 DDU536G0006 DDU687G0002 DDU743G0060 DDU049G0063 DDU102G0267 DDU613G0613 DDU879G0471 DDU752G0010 DDU889G0029 DDU256G0182 DDU775G0169 DDU445G0104 DDU550G0025
DDU521G0222 DDU180G0006 DDU565G0061 DDU584G0026 DDU002G0042 DDU823G0008 DDU526G0154 DDU613G0581 DDU784G0031 DDU521G0399 DDU407G0014 DDU905G0001 DDU556G0562 DDU188G0021 DDU556G1339 DDU477G0299 DDU509G0017 DDU002G0421 DDU154G0011 DDU389G0114 DDU596G0011 DDU477G0084 DDU135G0016 DDU253G0018 DDU631G0001
DDU006G0012 DDU282G0003 DDU450G0001 DDU354G0002 DDU272G0532 DDU579G0003 DDU506G0292 DDU739G0009 DDU693G0403 DDU693G0728 DDU386G0017 DDU391G0014 DDU506G0030 DDU874G0019 DDU860G0009 DDU300G0002 DDU550G0336 DDU314G0446 DDU059G0272 DDU252G0030 DDU655G0008 DDU801G0432 DDU630G0005 DDU521G0088 DDU124G0012
DDU550G0068 DDU771G0007 DDU707G0012 DDU610G0018 DDU556G0645 DDU314G0009 DDU509G0194 DDU256G0577 DDU597G0004 DDU274G0101 DDU110G0012 DDU059G0139 DDU152G0042 DDU294G0002 DDU453G0006 DDU407G0157 DDU633G0003 DDU801G0490 DDU439G0033 DDU049G0349 DDU169G0007 DDU256G0413 DDU475G0009 DDU733G0001 DDU444G0166
DDU743G0201 DDU314G0033 DDU022G0013 DDU157G0009 DDU653G0004 DDU469G0281 DDU835G0008 DDU630G0012 DDU550G0553 DDU693G0101 DDU020G0009 DDU322G0014 DDU082G0010 DDU743G0236 DDU584G0007 DDU879G0564 DDU198G0005 DDU662G0023 DDU556G1364 DDU874G0022 DDU556G1234 DDU253G0016 DDU173G0007 DDU524G0097 DDU875G0003
DDU059G0278 DDU693G0177 DDU693G0144 DDU272G0062 DDU010G0001 DDU879G0032 DDU506G0211 DDU059G0409 DDU693G0077 DDU059G0344 DDU477G0122 DDU743G0031 DDU314G0299 DDU556G0367 DDU144G0011 DDU689G0160 DDU775G0030 DDU407G0212 DDU757G0017 DDU059G0427 DDU256G0097 DDU874G0024 DDU743G0180 DDU909G0020 DDU272G0104
DDU577G0004 DDU500G0070 DDU002G0627 DDU565G0304 DDU059G0187 DDU599G0006 DDU675G0007 DDU164G0011 DDU314G0479 DDU210G0005 DDU835G0031 DDU469G0314 DDU739G0378 DDU292G0018 DDU500G0114 DDU779G0013 DDU693G0799 DDU272G0452 DDU723G0006 DDU521G0053 DDU074G0004 DDU739G0264 DDU624G0025 DDU010G0004 DDU222G0038
DDU376G0011 DDU693G0584 DDU801G0083 DDU407G0553 DDU693G0717 DDU815G0021 DDU693G0157 DDU252G0043 DDU029G0115 DDU059G0136 DDU871G0005 DDU500G0037 DDU774G0014 DDU845G0012 DDU066G0024 DDU693G0131 DDU500G0112 DDU506G0352 DDU314G0437 DDU775G0350 DDU613G0582 DDU512G0350 DDU689G0105 DDU783G0020 DDU256G0443
DDU643G0025 DDU274G0371 DDU253G0013 DDU571G0014 DDU132G0009 DDU556G0530 DDU469G0304 DDU539G0025 DDU624G0035 DDU341G0018 DDU739G0070 DDU314G0113 DDU549G0023 DDU727G0007 DDU407G0165 DDU512G0029 DDU145G0021 DDU693G0899 DDU693G0729 DDU801G0080 DDU606G0048 DDU506G0121 DDU613G0317 DDU477G0042 DDU693G0653
DDU373G0005 DDU864G0001 DDU500G0442 DDU225G0019 DDU822G0004 DDU509G0064 DDU613G0636 DDU059G0179 DDU407G0124 DDU521G0479 DDU059G0044 DDU602G0047 DDU556G1142 DDU236G0006 DDU613G0440 DDU914G0073 DDU743G0252 DDU556G1030 DDU550G0016 DDU801G0134 DDU624G0031 DDU556G1068 DDU407G0574 DDU521G0192 DDU088G0090
DDU646G0012 DDU002G0480 DDU693G0579 DDU237G0013 DDU689G0312 DDU743G0166 DDU611G0018 DDU421G0097 DDU739G0406 DDU556G0164 DDU407G0050 DDU433G0006 DDU512G0093 DDU049G0479 DDU145G0014 DDU739G0403 DDU775G0063 DDU914G0216 DDU539G0011 DDU292G0027 DDU314G0206 DDU689G0362 DDU469G0238 DDU440G0078 DDU004G0014
DDU273G0070 DDU469G0343 DDU565G0315 DDU430G0058 DDU783G0003 DDU124G0029 DDU049G0497 DDU743G0258 DDU196G0015 DDU701G0011 DDU407G0277 DDU243G0016 DDU319G0016 DDU784G0018 DDU613G0278 DDU666G0015 DDU512G0144 DDU774G0017 DDU743G0248 DDU556G0096 DDU324G0031 DDU314G0366 DDU080G0001 DDU845G0042 DDU102G0273
DDU473G0052 DDU550G0079 DDU743G0046 DDU775G0158 DDU314G0347 DDU801G0493 DDU864G0008 DDU445G0031 DDU521G0269 DDU407G0394 DDU256G0368 DDU014G0013 DDU010G0002 DDU556G0359 DDU903G0002 DDU424G0035 DDU185G0021 DDU164G0012 DDU630G0010 DDU212G0018 DDU612G0006 DDU469G0015 DDU455G0015 DDU314G0028 DDU840G0009
DDU274G0091 DDU888G0024 DDU119G0002 DDU049G0209 DDU152G0046 DDU739G0196 DDU256G0010 DDU775G0309 DDU526G0153 DDU314G0473 DDU314G0123 DDU273G0366 DDU002G0160 DDU059G0237 DDU512G0161 DDU565G0118 DDU556G0571 DDU879G0287 DDU513G0018 DDU550G0592 DDU521G0273 DDU500G0260 DDU521G0087 DDU689G0003 DDU124G0011
DDU049G0298 DDU509G0123 DDU238G0006 DDU812G0005 DDU556G0547 DDU556G1089 DDU049G0238 DDU408G0007 DDU469G0381 DDU059G0212 DDU888G0098 DDU550G0221 DDU753G0004 DDU550G0547 DDU272G0057 DDU693G0437 DDU500G0103 DDU445G0136 DDU351G0003 DDU049G0402 DDU693G0897 DDU506G0118 DDU659G0025 DDU782G0015 DDU693G0368
DDU510G0005 DDU307G0005 DDU407G0462 DDU274G0274 DDU739G0563 DDU469G0109 DDU234G0009 DDU337G0018 DDU524G0369 DDU088G0105 DDU866G0017 DDU526G0072 DDU835G0010 DDU707G0024 DDU272G0217 DDU549G0008 DDU002G0454 DDU407G0441 DDU049G0484 DDU059G0387 DDU556G1278 DDU469G0142 DDU314G0398 DDU253G0014 DDU591G0004
DDU274G0393 DDU801G0301 DDU336G0010 DDU500G0233 DDU693G0737 DDU550G0192 DDU775G0280 DDU624G0002 DDU613G0839 DDU613G0445 DDU146G0006 DDU871G0006 DDU659G0018 DDU775G0087 DDU707G0004 DDU613G0087 DDU206G0011 DDU743G0074 DDU784G0001 DDU693G0441 DDU049G0468 DDU231G0015 DDU800G0014 DDU324G0025 DDU256G0583
DDU784G0016 DDU330G0014 DDU477G0057 DDU895G0019 DDU430G0026 DDU234G0001 DDU321G0012 DDU521G0265 DDU324G0037 DDU172G0009 DDU251G0012 DDU049G0148 DDU879G0182 DDU775G0176 DDU512G0002 DDU613G0241 DDU757G0004 DDU705G0017 DDU314G0115 DDU047G0033 DDU059G0385 DDU237G0018 DDU879G0109 DDU440G0233 DDU521G0159
DDU801G0413 DDU774G0006 DDU556G0908 DDU272G0569 DDU780G0014 DDU272G0406 DDU799G0004 DDU880G0002 DDU582G0015 DDU256G0022 DDU374G0006 DDU303G0002 DDU453G0037 DDU880G0018 DDU613G0377 DDU222G0023 DDU292G0030 DDU606G0073 DDU389G0122 DDU607G0003 DDU272G0517 DDU556G1070 DDU613G0825 DDU500G0422 DDU613G0565
DDU550G0784 DDU479G0309 DDU521G0490 DDU879G0256 DDU733G0020 DDU049G0009 DDU512G0067 DDU750G0014 DDU215G0004 DDU002G0278 DDU364G0009 DDU477G0105 DDU565G0108 DDU267G0007 DDU840G0015 DDU407G0125 DDU314G0098 DDU556G0680

Protein modification > phosphorylation > protein kinase (CDC7) (1):
- DDU102G0186

Protein modification > phosphorylation > protein kinase (Haspin) (1):
DDU526G0123

Protein modification > phosphorylation > bifunctional protein kinase and mRNA endoribonuclease (IRE) (1):
- DDU469G0091

Protein modification > phosphorylation > protein kinase (NAK) (5):
DDU433G0005, DDU565G0165, DDU905G0004, DDU408G0001, DDU775G0084

Protein modification > phosphorylation > protein kinase (NEK) (6):
DDU066G0030 DDU242G0018 DDU501G0013 DDU509G0262 DDU693G0832 DDU879G0509

Protein modification > phosphorylation > protein kinase (SCY1) (1):
DDU314G0336

Protein modification > phosphorylation > protein kinase (TTK) (1):
- DDU272G0150

Protein modification > phosphorylation > protein kinase (ULK) (7):
- DDU419G0008
- DDU524G0178
- DDU524G0506
- DDU659G0020
- DDU659G0030
- DDU743G0234
- DDU743G0247

Protein modification > phosphorylation > protein kinase (VPS15) (1):
- DDU506G0157

Protein modification > phosphorylation > protein kinase (WEE) (1):
- DDU512G0163

Protein modification > phosphorylation > STE protein kinase superfamily (48):
DDU002G0046, DDU049G0511, DDU053G0006, DDU059G0030, DDU069G0008, DDU102G0227, DDU165G0028, DDU238G0002, DDU258G0055, DDU272G0113, DDU272G0132, DDU273G0265, DDU278G0007, DDU285G0010, DDU389G0035, DDU411G0016, DDU413G0012, DDU440G0237, DDU486G0072, DDU500G0210, DDU500G0418, DDU506G0108, DDU509G0027, DDU512G0130, DDU512G0340,
DDU550G0243, DDU550G0307, DDU550G0628, DDU556G0003, DDU556G0243, DDU556G0373, DDU556G0551, DDU556G0836, DDU556G0892, DDU582G0010, DDU612G0024, DDU613G0390, DDU613G0517, DDU613G0790, DDU693G0603, DDU727G0023, DDU728G0009, DDU739G0335, DDU745G0014, DDU775G0252, DDU782G0006, DDU801G0140, DDU886G0009

Protein modification > phosphorylation > protein kinase (TLK) (1):
DDU509G0328

Protein modification > phosphorylation > atypical protein kinase (RIO) (3):
- DDU445G0110
- DDU049G0483
- DDU291G0012

Protein modification > phosphorylation > atypical protein kinase (ABC1) (20):
DDU817G0008, DDU500G0086, DDU817G0009, DDU689G0116, DDU152G0019, DDU088G0067, DDU274G0625, DDU088G0083, DDU274G0381, DDU550G0892, DDU565G0070, DDU775G0232, DDU469G0215, DDU509G0227, DDU334G0004, DDU573G0008, DDU500G0055, DDU479G0186, DDU475G0016, DDU689G0303

Protein modification > phosphorylation > bifunctional cGMP-dependent protein kinase and phosphatase (PKG) (3):
DDU790G0009, DDU785G0001, DDU556G0013

Protein modification > phosphorylation > protein tyrosine phosphatase (PTP) superfamily (10):
- DDU879G0198
- DDU699G0003
- DDU556G0920
- DDU494G0018
- DDU818G0004
- DDU818G0001
- DDU500G0440
- DDU879G0318
- DDU500G0143
- DDU123G0028

Protein modification > phosphorylation > protein serine/threonine phosphatase superfamily (144):
DDU002G0128, DDU002G0243, DDU017G0016, DDU029G0092, DDU049G0167, DDU049G0447, DDU059G0248, DDU059G0320, DDU092G0001, DDU102G0071, DDU151G0006, DDU153G0018, DDU169G0011, DDU171G0023, DDU179G0010, DDU181G0008, DDU182G0008, DDU207G0007, DDU209G0025, DDU229G0009, DDU230G0006, DDU231G0009, DDU239G0010, DDU256G0172, DDU256G0636,
DDU256G0766, DDU256G0788, DDU272G0019, DDU272G0136, DDU272G0330, DDU272G0578, DDU272G0587, DDU273G0209, DDU274G0397, DDU274G0502, DDU274G0510, DDU278G0009, DDU299G0006, DDU314G0086, DDU314G0185, DDU314G0352, DDU314G0438, DDU324G0018, DDU324G0040, DDU328G0011, DDU329G0006, DDU337G0015, DDU339G0011, DDU353G0021, DDU384G0008,
DDU407G0387, DDU407G0557, DDU421G0039, DDU427G0014, DDU430G0143, DDU440G0022, DDU440G0170, DDU454G0028, DDU465G0012, DDU467G0003, DDU469G0259, DDU469G0428, DDU473G0037, DDU479G0066, DDU479G0110, DDU483G0008, DDU500G0036, DDU500G0055, DDU501G0024, DDU501G0040, DDU509G0201, DDU509G0325, DDU512G0196, DDU512G0202, DDU512G0257,
DDU512G0394, DDU516G0001, DDU519G0008, DDU521G0020, DDU521G0169, DDU521G0176, DDU521G0471, DDU524G0079, DDU524G0514, DDU524G0530, DDU526G0011, DDU526G0116, DDU526G0161, DDU544G0085, DDU550G0340, DDU550G0620, DDU550G0876, DDU556G0273, DDU556G0518, DDU556G0573, DDU556G0784, DDU556G0823, DDU556G0977, DDU556G1247, DDU565G0351,
DDU613G0097, DDU613G0635, DDU613G0688, DDU613G0787, DDU619G0021, DDU624G0005, DDU648G0003, DDU659G0005, DDU661G0021, DDU662G0007, DDU681G0278, DDU689G0052, DDU689G0211, DDU693G0044, DDU693G0145, DDU693G0179, DDU695G0018, DDU724G0002, DDU739G0097, DDU739G0320, DDU739G0591, DDU743G0022, DDU743G0056, DDU743G0105, DDU743G0135,
DDU743G0207, DDU745G0013, DDU775G0055, DDU787G0003, DDU801G0090, DDU815G0030, DDU842G0003, DDU851G0014, DDU879G0006, DDU879G0022, DDU888G0021, DDU888G0083, DDU895G0009, DDU908G0007, DDU909G0030, DDU914G0036, DDU914G0071, DDU915G0010, DDU920G0012

Protein modification > phosphorylation > protein aspartate phosphatase superfamily (26):
DDU049G0040, DDU613G0411, DDU359G0002, DDU077G0016, DDU613G0715, DDU273G0259, DDU469G0025, DDU174G0001, DDU799G0008, DDU880G0006, DDU049G0154, DDU550G0112, DDU699G0002, DDU800G0011, DDU879G0349, DDU140G0011, DDU138G0005, DDU256G0507, DDU707G0002, DDU521G0305, DDU407G0005, DDU914G0248, DDU473G0157, DDU661G0014, DDU075G0009,
DDU409G0005

Protein modification > phosphorylation > protein dual-specifity phosphatase families (9):
DDU088G0042 DDU240G0007 DDU241G0011 DDU256G0269 DDU256G0345 DDU272G0041 DDU482G0107 DDU651G0010 DDU888G0008

Protein modification > phosphorylation > CMGC protein kinase superfamily (99):
DDU002G0190 DDU002G0380 DDU002G0599 DDU027G0022 DDU049G0222 DDU059G0153 DDU059G0235 DDU059G0425 DDU102G0158 DDU144G0009 DDU167G0002 DDU185G0014 DDU190G0020 DDU191G0003 DDU192G0011 DDU193G0006 DDU205G0017 DDU215G0002 DDU236G0003 DDU237G0005 DDU242G0029 DDU243G0015 DDU244G0001 DDU248G0004 DDU256G0272
DDU256G0747 DDU272G0024 DDU272G0047 DDU272G0071 DDU272G0269 DDU272G0552 DDU273G0083 DDU274G0056 DDU274G0197 DDU274G0392 DDU276G0005 DDU298G0016 DDU314G0267 DDU315G0006 DDU317G0006 DDU322G0017 DDU361G0008 DDU389G0101 DDU391G0008 DDU407G0533 DDU421G0136 DDU445G0017 DDU455G0002 DDU469G0223 DDU470G0027
DDU473G0066 DDU473G0249 DDU479G0217 DDU479G0218 DDU512G0020 DDU521G0338 DDU521G0481 DDU524G0588 DDU526G0091 DDU550G0417 DDU550G0788 DDU556G0026 DDU556G0254 DDU556G0459 DDU556G0468 DDU556G0799 DDU556G1063 DDU556G1322 DDU565G0151 DDU565G0199 DDU612G0046 DDU612G0085 DDU613G0143 DDU613G0268 DDU613G0299
DDU613G0510 DDU613G0624 DDU613G0813 DDU622G0001 DDU625G0004 DDU655G0023 DDU666G0001 DDU681G0138 DDU681G0168 DDU681G0181 DDU736G0030 DDU739G0165 DDU743G0249 DDU758G0015 DDU767G0015 DDU792G0008 DDU799G0002 DDU801G0499 DDU860G0022 DDU879G0181 DDU888G0047 DDU894G0005 DDU898G0015 DDU914G0017

Protein modification > phosphorylation > CK protein kinase superfamily (20):
DDU648G0008, DDU613G0253, DDU689G0474, DDU635G0002, DDU509G0275, DDU787G0011, DDU049G0132, DDU556G1012, DDU407G0314, DDU613G0375, DDU521G0207, DDU790G0016, DDU245G0006, DDU914G0220, DDU254G0007, DDU088G0025, DDU314G0413, DDU314G0175, DDU556G1115, DDU246G0007

Protein modification > phosphorylation > CAMK protein kinase superfamily (118):
DDU506G0314, DDU272G0007, DDU102G0179, DDU145G0038, DDU272G0289, DDU681G0239, DDU407G0334, DDU904G0014, DDU693G0754, DDU721G0108, DDU059G0034, DDU156G0018, DDU904G0011, DDU341G0009, DDU407G0371, DDU059G0104, DDU848G0013, DDU376G0010, DDU221G0013, DDU637G0093, DDU611G0006, DDU272G0403, DDU565G0219, DDU904G0003, DDU036G0013,
DDU612G0078, DDU272G0179, DDU113G0004, DDU693G0273, DDU116G0003, DDU811G0009, DDU170G0022, DDU256G0493, DDU440G0180, DDU049G0267, DDU059G0128, DDU389G0021, DDU689G0503, DDU689G0278, DDU063G0006, DDU556G1375, DDU767G0003, DDU613G0607, DDU595G0004, DDU273G0278, DDU232G0018, DDU456G0018, DDU703G0004, DDU500G0102, DDU872G0010,
DDU407G0294, DDU314G0392, DDU556G1274, DDU689G0349, DDU695G0010, DDU655G0001, DDU174G0037, DDU828G0018, DDU509G0119, DDU613G0567, DDU029G0142, DDU439G0032, DDU358G0034, DDU272G0534, DDU102G0089, DDU776G0036, DDU252G0054, DDU556G0763, DDU509G0024, DDU775G0048, DDU688G0018, DDU256G0078, DDU524G0354, DDU059G0421, DDU826G0018,
DDU613G0694, DDU554G0003, DDU002G0424, DDU879G0050, DDU766G0012, DDU400G0003, DDU758G0021, DDU049G0413, DDU743G0198, DDU509G0336, DDU801G0488, DDU256G0638, DDU613G0443, DDU643G0143, DDU232G0022, DDU655G0021, DDU879G0083, DDU494G0023, DDU521G0112, DDU879G0028, DDU693G0546, DDU274G0491, DDU388G0010, DDU179G0005, DDU063G0026,
DDU049G0148, DDU509G0192, DDU689G0024, DDU788G0030, DDU565G0039, DDU550G0327, DDU479G0133, DDU323G0021, DDU329G0012, DDU521G0424, DDU613G0369, DDU272G0424, DDU693G0454, DDU440G0229, DDU477G0249, DDU059G0073, DDU332G0002, DDU088G0078

Protein modification > phosphorylation > AGC protein kinase superfamily (54):
- DDU220G0013
- DDU565G0272
- DDU888G0088
- DDU496G0021
- DDU527G0006
- DDU102G0302
- DDU692G0007
- DDU693G0446
- DDU570G0009
- DDU565G0259
- DDU550G0358
- DDU104G0012
- DDU256G0067
- DDU693G0080
- DDU407G0650
- DDU854G0009
- DDU556G0610
- DDU130G0004
- DDU879G0338
- DDU506G0100
- DDU473G0040
- DDU874G0016
- DDU054G0006
- DDU681G0146
- DDU221G0008
- DDU305G0009
- DDU775G0051
- DDU556G1191
- DDU739G0096
- DDU785G0004
- DDU829G0010
- DDU643G0042
- DDU274G0592
- DDU848G0017
- DDU049G0522
- DDU003G0007
- DDU272G0182
- DDU556G1113
- DDU648G0001
- DDU115G0035
- DDU495G0005
- DDU556G0447
- DDU035G0007
- DDU501G0034
- DDU509G0272
- DDU059G0138
- DDU556G0937
- DDU521G0189
- DDU871G0004
- DDU127G0005
- DDU360G0011
- DDU773G0013
- DDU556G1392
- DDU879G0416

Protein modification > phosphorylation > protein kinase (Aurora) (3):
DDU068G0006, DDU469G0292, DDU521G0083

Protein modification > phosphorylation > protein kinase (BUB) (1):
- DDU693G0537

Protein modification > phosphorylation > protein kinase (BUD32) (2):
DDU556G0437 DDU580G0014
